# Phenazine biosynthesis - Pandoraea vervacti
KEGG pathway pve00405
Organism: Pandoraea vervacti (Prokaryotes > Bacteria > Betaproteobacteria > Pandoraea)
Genes are placed on KEGG's reference pathway by orthology. The organism may not use every step.
Class: Metabolism > Biosynthesis of other secondary metabolites

## Reactions
5-Methylphenazine-1-carboxylate => Pyocyanine. 5-Methylphenazine-1-carboxylate + NADH + Oxygen <=> Pyocyanine + NAD+ + CO2 + H2O (R11346, EC 1.14.13.218). Catalysed by 5-methylphenazine-1-carboxylate 1-monooxygenase: UC34_05365.
Chorismate => Anthranilate. Chorismate + L-Glutamine <=> Anthranilate + Pyruvate + L-Glutamate (R00986, EC 4.1.3.27). Catalysed by anthranilate synthase component I: UC34_21905; anthranilate synthase component II: UC34_21950.
Phenazine-1-carboxylate => 1-Hydroxyphenazine. Phenazine-1-carboxylate + NADH + Oxygen + H+ <=> 1-Hydroxyphenazine + NAD+ + CO2 + H2O (R11578, EC 1.14.13.218). Catalysed by 5-methylphenazine-1-carboxylate 1-monooxygenase: UC34_05365.
